Calvin cycle in Paracoccus sigandri

Class: Carbohydrate biosynthesis. Proteins placed by automatic annotation (unreviewed entries).

Member: fructose-bisphosphate aldolase (EC 4.1.2.13). Genes: D3P05_09500 (A0A419A7I4), D3P05_09835 (A0A419A7R5)
  beta-D-fructose 1,6-bisphosphate = D-glyceraldehyde 3-phosphate + dihydroxyacetone phosphate [RHEA:14729]
